Sulfur relay system - Cucurbita moschata (crookneck pumpkin)
KEGG pathway cmos04122
Organism: Cucurbita moschata (crookneck pumpkin) (Eukaryotes > Plants > Eudicots > Cucumber family)
Projected from a reference pathway through KEGG orthologs, so not all of it need apply to this organism.
Class: Genetic Information Processing > Folding, sorting and degradation

Interactions and regulation (reference wiring, genes placed by orthology):
  111463622 [iscS] activates 111430808 [TST]/111447689 [TST].
  111430808 [TST]/111447689 [TST] activates 111438631 [MOCS3].
  111454465 [CTU1] activates 111445447 [CTU2].
  111463622 [iscS] activates 111438631 [MOCS3].
  111460265 [URM1]/111464389 [URM1] activates 111438631 [MOCS3].
  111459270 [MOCS2B] binds 111438631 [MOCS3] and 111438870 [MOCS2A].

Genes:
  111430808: thiosulfate/3-mercaptopyruvate sulfurtransferase [K01011; EC 2.8.1.1, 2.8.1.2]
  111447689: thiosulfate/3-mercaptopyruvate sulfurtransferase [K01011; EC 2.8.1.1, 2.8.1.2]
  111459270: molybdopterin synthase catalytic subunit [K03635; EC 2.8.1.12]
  111460849: cyclic pyranopterin monophosphate synthase [K03637; EC 4.6.1.17]
  111456451: GTP 3',8-cyclase [K03639; EC 4.1.99.22]
  111463622: cysteine desulfurase, mitochondrial [K04487; EC 2.8.1.7]
  111438631: adenylyltransferase and sulfurtransferase MOCS3 [K11996; EC 2.7.7.80, 2.8.1.11]
  111460265: ubiquitin-related modifier 1 homolog 2-like isoform X1 [K12161]
  111464389: ubiquitin-related modifier 1 homolog 2 [K12161]
  111454465: cytoplasmic tRNA 2-thiolation protein 1 [K14168; EC 2.7.7.-]
  111445447: cytoplasmic tRNA 2-thiolation protein 2 [K14169]
  111438870: molybdopterin synthase sulfur carrier subunit [K21232]
